# Multi-process regulation > SnRK1 metabolic regulator system > SnRK1 kinase complex > beta regulatory subunit

Organism: Ostreococcus lucimarinus
Source: MapMan bin assignment (Mercator4 X4, Ensembl Plants 39)

Genes assigned to this bin (1):
- OSTLU_33884 (predicted protein)

Identifier: 27.3.1.2
Parent bin: Multi-process regulation > SnRK1 metabolic regulator system > SnRK1 kinase complex
